FMN biosynthesis in Cupriavidus taiwanensis LMG 19424

Class: Cofactor biosynthesis. Proteins placed by automatic annotation (unreviewed entries).

Sub-pathway: FMN from riboflavin (ATP route)
Step 1 of 1: riboflavin kinase (EC 2.7.1.26); FAD synthase (EC 2.7.7.2). Genes: ribF (RALTA_A2520, B3R6E7)
  riboflavin + ATP = FMN + ADP + H(+) [RHEA:14357]
  FMN + ATP + H(+) = FAD + diphosphate [RHEA:17237]
